Fatty acid synthesis in Psychrobacter glaciei (part 1 of 2)
Subsystem of Psychrobacter_glaciei_A18_bc62_testmultiplegenomes (TheMEMOLab/SalmonMicrobialGenomeAtlas_SMGA), a genome-scale metabolic model of Psychrobacter glaciei. It holds 91 reactions and 30 genes.

1. 10-methyl-3-hydroxy-dodecanoyl-ACP hydro-lyase
   10-methyl-3-hydroxy-dodecanoyl-ACP => 10-methyl-trans-dodec-2-enoyl-ACP + Water  (cytosol)
   Genes: Psychrobacter_glaciei_A18_bc62__testmultiplegenomes.RAST.CDS.524

2. 10-methyl-trans-dodec-2-enoyl-ACPNAD+ oxidoreductase (A-specific)
   10-methyl-trans-dodec-2-enoyl-ACP + proton + Nicotinamide adenine dinucleotide - reduced => 10-methyl-dodecanoyl-ACP + Nicotinamide adenine dinucleotide  (cytosol)
   Genes: Psychrobacter_glaciei_A18_bc62__testmultiplegenomes.RAST.CDS.1022

3. 11-methyl-3-hydroxy-dodecanoyl-ACP hydro-lyase
   11-methyl-3-hydroxy-dodecanoyl-ACP => 11-methyl-trans-dodec-2-enoyl-ACP + Water  (cytosol)
   Genes: Psychrobacter_glaciei_A18_bc62__testmultiplegenomes.RAST.CDS.524

4. 11-methyl-trans-dodec-2-enoyl-ACPNAD+ oxidoreductase (A-specific)
   11-methyl-trans-dodec-2-enoyl-ACP + proton + Nicotinamide adenine dinucleotide - reduced => 11-methyl-dodecanoyl-ACP + Nicotinamide adenine dinucleotide  (cytosol)
   Genes: Psychrobacter_glaciei_A18_bc62__testmultiplegenomes.RAST.CDS.1022

5. 3-hydroxyacyl-[acyl-carrier-protein] dehydratase (n-C12:1), EC 4.2.1.61
   (R)-3-hydroxy-cis-dodec-5-enoyl-[acyl-carrier protein] => Water + trans-3-cis-5-dodecenoyl-[acyl-carrier protein]  (cytosol)
   Genes: Psychrobacter_glaciei_A18_bc62__testmultiplegenomes.RAST.CDS.524

6. 3-hydroxyacyl-[acyl-carrier-protein] dehydratase (n-C14:1), EC 4.2.1.61
   (R)-3-hydroxy-cis-myristol-7-eoyl-[acyl-carrier protein] => Water + trans-3-cis-7-myristoleoyl-[acyl-carrier protein]  (cytosol)
   Genes: Psychrobacter_glaciei_A18_bc62__testmultiplegenomes.RAST.CDS.524

7. 14-methyl-3-hydroxy-hexa-decanoyl-ACP hydro-lyase
   14-methyl-3-hydroxy-hexa-decanoyl-ACP => 14-methyl-trans-hexa-dec-2-enoyl-ACP + Water  (cytosol)
   Genes: Psychrobacter_glaciei_A18_bc62__testmultiplegenomes.RAST.CDS.524

8. 14-methyl-trans-hexa-dec-2-enoyl-ACPNAD+ oxidoreductase (A-specific)
   14-methyl-trans-hexa-dec-2-enoyl-ACP + proton + Nicotinamide adenine dinucleotide - reduced => 14-methyl-hexa-decanoyl-ACP + Nicotinamide adenine dinucleotide  (cytosol)
   Genes: Psychrobacter_glaciei_A18_bc62__testmultiplegenomes.RAST.CDS.1022

9. 15-methyl-3-hydroxy-hexa-decanoyl-ACP hydro-lyase
   15-methyl-3-hydroxy-hexa-decanoyl-ACP => 15-methyl-trans-hexa-dec-2-enoyl-ACP + Water  (cytosol)
   Genes: Psychrobacter_glaciei_A18_bc62__testmultiplegenomes.RAST.CDS.524

10. 15-methyl-trans-hexa-dec-2-enoyl-ACPNAD+ oxidoreductase (A-specific)
   15-methyl-trans-hexa-dec-2-enoyl-ACP + proton + Nicotinamide adenine dinucleotide - reduced => 15-methyl-hexa-decanoyl-ACP + Nicotinamide adenine dinucleotide  (cytosol)
   Genes: Psychrobacter_glaciei_A18_bc62__testmultiplegenomes.RAST.CDS.1022

11. 4-methyl-3-hydroxy-hexanoyl-ACP hydro-lyase
   4-methyl-3-hydroxy-hexanoyl-ACP => 4-methyl-trans-hex-2-enoyl-ACP + Water  (cytosol)
   Genes: Psychrobacter_glaciei_A18_bc62__testmultiplegenomes.RAST.CDS.524

12. 4-methyl-trans-hex-2-enoyl-ACPNAD+ oxidoreductase (A-specific)
   4-methyl-trans-hex-2-enoyl-ACP + proton + Nicotinamide adenine dinucleotide - reduced => 4-methyl-hexanoyl-ACP + Nicotinamide adenine dinucleotide  (cytosol)
   Genes: Psychrobacter_glaciei_A18_bc62__testmultiplegenomes.RAST.CDS.1022

13. 5-methyl-3-hydroxy-hexanoyl-ACP hydro-lyase
   5-methyl-3-hydroxy-hexanoyl-ACP => 5-methyl-trans-hex-2-enoyl-ACP + Water  (cytosol)
   Genes: Psychrobacter_glaciei_A18_bc62__testmultiplegenomes.RAST.CDS.524

14. 5-methyl-trans-hex-2-enoyl-ACPNAD+ oxidoreductase (A-specific)
   5-methyl-trans-hex-2-enoyl-ACP + proton + Nicotinamide adenine dinucleotide - reduced => 5-methyl-hexanoyl-ACP + Nicotinamide adenine dinucleotide  (cytosol)
   Genes: Psychrobacter_glaciei_A18_bc62__testmultiplegenomes.RAST.CDS.1022

15. 7-methyl-3-hydroxy-octanoyl-ACP hydro-lyase
   7-methyl-3-hydroxy-octanoyl-ACP => 7-methyl-trans-oct-2-enoyl-ACP + Water  (cytosol)
   Genes: Psychrobacter_glaciei_A18_bc62__testmultiplegenomes.RAST.CDS.524

16. 7-methyl-trans-oct-2-enoyl-ACPNAD+ oxidoreductase (A-specific)
   7-methyl-trans-oct-2-enoyl-ACP + proton + Nicotinamide adenine dinucleotide - reduced => 7-methyl-octanoyl-ACP + Nicotinamide adenine dinucleotide  (cytosol)
   Genes: Psychrobacter_glaciei_A18_bc62__testmultiplegenomes.RAST.CDS.1022

17. acyl-CoA dehydrogenase (hexanoyl-CoA), EC 1.3.99.3
   Flavin adenine dinucleotide oxidized + Hexanoyl-CoA (n-C6:0CoA) <=> Flavin adenine dinucleotide reduced + trans-Hex-2-enoyl-CoA  (cytosol)
   Genes: (Psychrobacter_glaciei_A18_bc62__testmultiplegenomes.RAST.CDS.151 or Psychrobacter_glaciei_A18_bc62__testmultiplegenomes.RAST.CDS.2530 or Psychrobacter_glaciei_A18_bc62__testmultiplegenomes.RAST.CDS.1350 or Psychrobacter_glaciei_A18_bc62__testmultiplegenomes.RAST.CDS.1549 or Psychrobacter_glaciei_A18_bc62__testmultiplegenomes.RAST.CDS.1496 or Psychrobacter_glaciei_A18_bc62__testmultiplegenomes.RAST.CDS.748 or Psychrobacter_glaciei_A18_bc62__testmultiplegenomes.RAST.CDS.2690) or Psychrobacter_glaciei_A18_bc62__testmultiplegenomes.RAST.CDS.991

18. 3-hydroxyacyl-CoA dehydratase (3-hydroxyhexanoyl-CoA), EC 4.2.1.17, 4.2.1.74
   (S)-3-Hydroxyhexanoyl-CoA <=> Water + trans-Hex-2-enoyl-CoA  (cytosol)
   Genes: Psychrobacter_glaciei_A18_bc62__testmultiplegenomes.RAST.CDS.1442 or (Psychrobacter_glaciei_A18_bc62__testmultiplegenomes.RAST.CDS.1494 or Psychrobacter_glaciei_A18_bc62__testmultiplegenomes.RAST.CDS.1666 or Psychrobacter_glaciei_A18_bc62__testmultiplegenomes.RAST.CDS.2217 or Psychrobacter_glaciei_A18_bc62__testmultiplegenomes.RAST.CDS.41 or Psychrobacter_glaciei_A18_bc62__testmultiplegenomes.RAST.CDS.2725)

19. acyl-CoA dehydrogenase (octanoyl-CoA), EC 1.3.3.6, 1.3.8.7, 1.3.8.8
   Flavin adenine dinucleotide oxidized + Octanoyl-CoA (n-C8:0CoA) <=> Flavin adenine dinucleotide reduced + trans-Oct-2-enoyl-CoA  (cytosol)
   Genes: Psychrobacter_glaciei_A18_bc62__testmultiplegenomes.RAST.CDS.748 or Psychrobacter_glaciei_A18_bc62__testmultiplegenomes.RAST.CDS.2690 or Psychrobacter_glaciei_A18_bc62__testmultiplegenomes.RAST.CDS.1549 or Psychrobacter_glaciei_A18_bc62__testmultiplegenomes.RAST.CDS.1496 or Psychrobacter_glaciei_A18_bc62__testmultiplegenomes.RAST.CDS.151 or Psychrobacter_glaciei_A18_bc62__testmultiplegenomes.RAST.CDS.2530 or Psychrobacter_glaciei_A18_bc62__testmultiplegenomes.RAST.CDS.1350

20. 3-hydroxyacyl-CoA dehydratase (3-hydroxyoctanoyl-CoA), EC 4.2.1.17, 4.2.1.74
   (S)-3-Hydroxyoctanoyl-CoA <=> Water + trans-Oct-2-enoyl-CoA  (cytosol)
   Genes: (Psychrobacter_glaciei_A18_bc62__testmultiplegenomes.RAST.CDS.2725 or Psychrobacter_glaciei_A18_bc62__testmultiplegenomes.RAST.CDS.41 or Psychrobacter_glaciei_A18_bc62__testmultiplegenomes.RAST.CDS.2217 or Psychrobacter_glaciei_A18_bc62__testmultiplegenomes.RAST.CDS.1494 or Psychrobacter_glaciei_A18_bc62__testmultiplegenomes.RAST.CDS.1666) or Psychrobacter_glaciei_A18_bc62__testmultiplegenomes.RAST.CDS.1442

21. acyl-CoA dehydrogenase (decanoyl-CoA), EC 1.3.99.3
   Decanoyl-CoA (n-C10:0CoA) + Flavin adenine dinucleotide oxidized <=> trans-Dec-2-enoyl-CoA + Flavin adenine dinucleotide reduced  (cytosol)
   Genes: Psychrobacter_glaciei_A18_bc62__testmultiplegenomes.RAST.CDS.2530 or Psychrobacter_glaciei_A18_bc62__testmultiplegenomes.RAST.CDS.151 or Psychrobacter_glaciei_A18_bc62__testmultiplegenomes.RAST.CDS.1350 or Psychrobacter_glaciei_A18_bc62__testmultiplegenomes.RAST.CDS.748 or Psychrobacter_glaciei_A18_bc62__testmultiplegenomes.RAST.CDS.2690 or Psychrobacter_glaciei_A18_bc62__testmultiplegenomes.RAST.CDS.1549 or Psychrobacter_glaciei_A18_bc62__testmultiplegenomes.RAST.CDS.1496

22. 3-hydroxyacyl-CoA dehydratase (3-hydroxydecanoyl-CoA), EC 4.2.1.17, 4.2.1.74
   (S)-3-Hydroxydecanoyl-CoA <=> trans-Dec-2-enoyl-CoA + Water  (cytosol)
   Genes: (Psychrobacter_glaciei_A18_bc62__testmultiplegenomes.RAST.CDS.1666 or Psychrobacter_glaciei_A18_bc62__testmultiplegenomes.RAST.CDS.1494 or Psychrobacter_glaciei_A18_bc62__testmultiplegenomes.RAST.CDS.2217 or Psychrobacter_glaciei_A18_bc62__testmultiplegenomes.RAST.CDS.41 or Psychrobacter_glaciei_A18_bc62__testmultiplegenomes.RAST.CDS.2725) or Psychrobacter_glaciei_A18_bc62__testmultiplegenomes.RAST.CDS.1442

23. acyl-CoA dehydrogenase (dodecanoyl-CoA), EC 1.3.3.6, 1.3.8.7, 1.3.8.8
   Dodecanoyl-CoA (n-C12:0CoA) + Flavin adenine dinucleotide oxidized <=> trans-Dodec-2-enoyl-CoA + Flavin adenine dinucleotide reduced  (cytosol)
   Genes: Psychrobacter_glaciei_A18_bc62__testmultiplegenomes.RAST.CDS.1549 or Psychrobacter_glaciei_A18_bc62__testmultiplegenomes.RAST.CDS.1496 or Psychrobacter_glaciei_A18_bc62__testmultiplegenomes.RAST.CDS.748 or Psychrobacter_glaciei_A18_bc62__testmultiplegenomes.RAST.CDS.2690 or Psychrobacter_glaciei_A18_bc62__testmultiplegenomes.RAST.CDS.2530 or Psychrobacter_glaciei_A18_bc62__testmultiplegenomes.RAST.CDS.1350 or Psychrobacter_glaciei_A18_bc62__testmultiplegenomes.RAST.CDS.151

24. 3-hydroxyacyl-CoA dehydratase (3-hydroxydodecanoyl-CoA), EC 4.2.1.17, 4.2.1.74
   (S)-3-Hydroxydodecanoyl-CoA <=> trans-Dodec-2-enoyl-CoA + Water  (cytosol)
   Genes: (Psychrobacter_glaciei_A18_bc62__testmultiplegenomes.RAST.CDS.1666 or Psychrobacter_glaciei_A18_bc62__testmultiplegenomes.RAST.CDS.1494 or Psychrobacter_glaciei_A18_bc62__testmultiplegenomes.RAST.CDS.2217 or Psychrobacter_glaciei_A18_bc62__testmultiplegenomes.RAST.CDS.41 or Psychrobacter_glaciei_A18_bc62__testmultiplegenomes.RAST.CDS.2725) or Psychrobacter_glaciei_A18_bc62__testmultiplegenomes.RAST.CDS.1442

25. enoyl-[acyl-carrier-protein] reductase (NADH) (n-C10:0), EC 2.3.1.-
   proton + Nicotinamide adenine dinucleotide - reduced + trans-Dec-2-enoyl-[acyl-carrier protein] => Decanoyl-ACP (n-C10:0ACP) + Nicotinamide adenine dinucleotide  (cytosol)
   Genes: Psychrobacter_glaciei_A18_bc62__testmultiplegenomes.RAST.CDS.1022

26. 3-oxoacyl-[acyl-carrier-protein] synthase (n-C12:0), EC 2.3.1.86
   Decanoyl-ACP (n-C10:0ACP) + proton + Malonyl-[acyl-carrier protein] => 3-Oxododecanoyl-[acyl-carrier protein] + acyl carrier protein + Carbon dioxide  (cytosol)
   Genes: Psychrobacter_glaciei_A18_bc62__testmultiplegenomes.RAST.CDS.76 or Psychrobacter_glaciei_A18_bc62__testmultiplegenomes.RAST.CDS.2983

27. 3-oxoacyl-[acyl-carrier-protein] reductase (n-C12:0), EC 1.1.1.100, 2.3.1.-, 2.3.1.85
   3-Oxododecanoyl-[acyl-carrier protein] + proton + Nicotinamide adenine dinucleotide phosphate - reduced <=> (R)-3-Hydroxydodecanoyl-[acyl-carrier protein] + Nicotinamide adenine dinucleotide phosphate  (cytosol)
   Genes: Psychrobacter_glaciei_A18_bc62__testmultiplegenomes.RAST.CDS.2007

28. 3-hydroxyacyl-[acyl-carrier-protein] dehydratase (n-C12:0), EC 2.3.1.-, 2.3.1.85, 2.3.1.86
   (R)-3-Hydroxydodecanoyl-[acyl-carrier protein] => Water + trans-Dodec-2-enoyl-[acyl-carrier protein]  (cytosol)
   Genes: Psychrobacter_glaciei_A18_bc62__testmultiplegenomes.RAST.CDS.524

29. enoyl-[acyl-carrier-protein] reductase (NADH) (n-C12:0), EC 2.3.1.-
   proton + Nicotinamide adenine dinucleotide - reduced + trans-Dodec-2-enoyl-[acyl-carrier protein] => Dodecanoyl-ACP (n-C12:0ACP) + Nicotinamide adenine dinucleotide  (cytosol)
   Genes: Psychrobacter_glaciei_A18_bc62__testmultiplegenomes.RAST.CDS.1022

30. 3-oxoacyl-[acyl-carrier-protein] synthase (n-C14:0), EC 2.3.1.86
   Dodecanoyl-ACP (n-C12:0ACP) + proton + Malonyl-[acyl-carrier protein] => 3-Oxotetradecanoyl-[acyl-carrier protein] + acyl carrier protein + Carbon dioxide  (cytosol)
   Genes: Psychrobacter_glaciei_A18_bc62__testmultiplegenomes.RAST.CDS.76 or Psychrobacter_glaciei_A18_bc62__testmultiplegenomes.RAST.CDS.2983

31. 3-oxoacyl-[acyl-carrier-protein] reductase (n-C14:0), EC 1.1.1.100, 2.3.1.-, 2.3.1.85
   3-Oxotetradecanoyl-[acyl-carrier protein] + proton + Nicotinamide adenine dinucleotide phosphate - reduced <=> (R)-3-Hydroxytetradecanoyl-[acyl-carrier protein] + Nicotinamide adenine dinucleotide phosphate  (cytosol)
   Genes: Psychrobacter_glaciei_A18_bc62__testmultiplegenomes.RAST.CDS.2007

32. acyl-[acyl-carrier-protein] synthetase  (n-C14:1), EC 6.2.1.20
   acyl carrier protein + ATP + tetradecenoate (n-C14:1) => AMP + Diphosphate + cis-tetradec-7-enoyl-[acyl-carrier protein] (n-C14:1)  (cytosol)
   Genes: Psychrobacter_glaciei_A18_bc62__testmultiplegenomes.RAST.CDS.2006

33. acyl-[acyl-carrier-protein] synthetase  (n-C16:1)
   acyl carrier protein + ATP + Hexadecenoate (n-C16:1) => AMP + cis-hexadec-9-enoyl-[acyl-carrier protein] (n-C16:1) + Diphosphate  (cytosol)
   Genes: Psychrobacter_glaciei_A18_bc62__testmultiplegenomes.RAST.CDS.2006

34. acyl-[acyl-carrier-protein] synthetase  (n-C12:0), EC 6.2.1.
   acyl carrier protein + ATP + laurate => AMP + Dodecanoyl-ACP (n-C12:0ACP) + Diphosphate  (cytosol)
   Genes: Psychrobacter_glaciei_A18_bc62__testmultiplegenomes.RAST.CDS.2006

35. acyl-[acyl-carrier-protein] synthetase  (n-C10:0), EC 6.2.1.20
   acyl carrier protein + ATP + Decanoate (n-C10:0) => AMP + Decanoyl-ACP (n-C10:0ACP) + Diphosphate  (cytosol)
   Genes: Psychrobacter_glaciei_A18_bc62__testmultiplegenomes.RAST.CDS.2006

36. 10-methyl-trans-undec-2-enoyl-ACPNAD+ oxidoreductase (A-specific)
   10-methyl-trans-undec-2-enoyl-ACP + proton + Nicotinamide adenine dinucleotide - reduced => 10-methyl-undecanoyl-ACP + Nicotinamide adenine dinucleotide  (cytosol)
   Genes: Psychrobacter_glaciei_A18_bc62__testmultiplegenomes.RAST.CDS.1022

37. 12-methyl-trans-tridec-2-enoyl-ACPNAD+ oxidoreductase (A-specific)
   12-methyl-trans-tridec-2-enoyl-ACP + proton + Nicotinamide adenine dinucleotide - reduced => 12-methyl-tridecanoyl-ACP + Nicotinamide adenine dinucleotide  (cytosol)
   Genes: Psychrobacter_glaciei_A18_bc62__testmultiplegenomes.RAST.CDS.1022

38. 12-methyl-trans-tetra-dec-2-enoyl-ACPNAD+ oxidoreductase (A-specific)
   12-methyl-trans-tetra-dec-2-enoyl-ACP + proton + Nicotinamide adenine dinucleotide - reduced => 12-methyl-tetra-decanoyl-ACP + Nicotinamide adenine dinucleotide  (cytosol)
   Genes: Psychrobacter_glaciei_A18_bc62__testmultiplegenomes.RAST.CDS.1022

39. 13-methyl-trans-tetra-dec-2-enoyl-ACPNAD+ oxidoreductase (A-specific)
   13-methyl-trans-tetra-dec-2-enoyl-ACP + proton + Nicotinamide adenine dinucleotide - reduced => 13-methyl-tetra-decanoyl-ACP + Nicotinamide adenine dinucleotide  (cytosol)
   Genes: Psychrobacter_glaciei_A18_bc62__testmultiplegenomes.RAST.CDS.1022

40. enoyl-[acyl-carrier-protein] reductase (NADH) (n-C14:0), EC 2.3.1.-
   proton + Nicotinamide adenine dinucleotide - reduced + trans-Tetradec-2-enoyl-[acyl-carrier protein] => Myristoyl-ACP (n-C14:0ACP) + Nicotinamide adenine dinucleotide  (cytosol)
   Genes: Psychrobacter_glaciei_A18_bc62__testmultiplegenomes.RAST.CDS.1022

41. 3-oxoacyl-[acyl-carrier-protein] synthase (n-C16:0), EC 2.3.1.86
   proton + Malonyl-[acyl-carrier protein] + Myristoyl-ACP (n-C14:0ACP) => 3-Oxohexadecanoyl-[acyl-carrier protein] + acyl carrier protein + Carbon dioxide  (cytosol)
   Genes: Psychrobacter_glaciei_A18_bc62__testmultiplegenomes.RAST.CDS.76 or Psychrobacter_glaciei_A18_bc62__testmultiplegenomes.RAST.CDS.2983

42. 3-oxoacyl-[acyl-carrier-protein] reductase (n-C16:0), EC 1.1.1.100, 2.3.1.-, 2.3.1.85
   3-Oxohexadecanoyl-[acyl-carrier protein] + proton + Nicotinamide adenine dinucleotide phosphate - reduced <=> R-3-hydroxypalmitoyl-[acyl-carrier protein] + Nicotinamide adenine dinucleotide phosphate  (cytosol)
   Genes: Psychrobacter_glaciei_A18_bc62__testmultiplegenomes.RAST.CDS.2007

43. 3-hydroxyacyl-[acyl-carrier-protein] dehydratase (n-C16:0), EC 2.3.1.-, 2.3.1.85, 2.3.1.86
   R-3-hydroxypalmitoyl-[acyl-carrier protein] => Water + trans-Hexadec-2-enoyl-[acyl-carrier protein]  (cytosol)
   Genes: Psychrobacter_glaciei_A18_bc62__testmultiplegenomes.RAST.CDS.524

44. enoyl-[acyl-carrier-protein] reductase (NADH) (n-C16:0), EC 1.3.1.9
   proton + Nicotinamide adenine dinucleotide - reduced + trans-Hexadec-2-enoyl-[acyl-carrier protein] => Nicotinamide adenine dinucleotide + Palmitoyl-ACP (n-C16:0ACP)  (cytosol)
   Genes: Psychrobacter_glaciei_A18_bc62__testmultiplegenomes.RAST.CDS.1022

45. 3-oxoacyl-[acyl-carrier-protein] synthase (n-C18:0), EC 2.3.1.41
   proton + Malonyl-[acyl-carrier protein] + Palmitoyl-ACP (n-C16:0ACP) => 3-Oxooctadecanoyl-[acyl-carrier protein] + acyl carrier protein + Carbon dioxide  (cytosol)
   Genes: Psychrobacter_glaciei_A18_bc62__testmultiplegenomes.RAST.CDS.76 or Psychrobacter_glaciei_A18_bc62__testmultiplegenomes.RAST.CDS.2983

46. 3-oxoacyl-[acyl-carrier-protein] reductase (n-C18:0), EC 1.1.1.100
   3-Oxooctadecanoyl-[acyl-carrier protein] + proton + Nicotinamide adenine dinucleotide phosphate - reduced <=> (R)-3-Hydroxyoctadecanoyl-[acyl-carrier protein] + Nicotinamide adenine dinucleotide phosphate  (cytosol)
   Genes: Psychrobacter_glaciei_A18_bc62__testmultiplegenomes.RAST.CDS.2007

47. 3-hydroxyacyl-[acyl-carrier-protein] dehydratase (n-C18:0), EC 2.3.1.-, 4.2.1.-, 4.2.1.61
   (R)-3-Hydroxyoctadecanoyl-[acyl-carrier protein] => Water + trans-octadec-2-enoyl-[acyl-carrier protein]  (cytosol)
   Genes: Psychrobacter_glaciei_A18_bc62__testmultiplegenomes.RAST.CDS.524

48. enoyl-[acyl-carrier-protein] reductase (NADH) (n-C18:0), EC 1.3.1.9
   proton + Nicotinamide adenine dinucleotide - reduced + trans-octadec-2-enoyl-[acyl-carrier protein] => Nicotinamide adenine dinucleotide + Octadecanoyl-ACP (n-C18:0ACP)  (cytosol)
   Genes: Psychrobacter_glaciei_A18_bc62__testmultiplegenomes.RAST.CDS.1022

49. 14-methyl-trans-pentadec-2-enoyl-ACPNAD+ oxidoreductase (A-specific)
   14-methyl-trans-pentadec-2-enoyl-ACP + proton + Nicotinamide adenine dinucleotide - reduced => 14-methyl-pentadecanoyl-ACP + Nicotinamide adenine dinucleotide  (cytosol)
   Genes: Psychrobacter_glaciei_A18_bc62__testmultiplegenomes.RAST.CDS.1022

50. 4-methyl-trans-pent-2-enoyl-ACPNAD+ oxidoreductase (A-specific)
   4-methyl-trans-pent-2-enoyl-ACP + proton + Nicotinamide adenine dinucleotide - reduced => 4-methyl-pentanoyl-ACP + Nicotinamide adenine dinucleotide  (cytosol)
   Genes: Psychrobacter_glaciei_A18_bc62__testmultiplegenomes.RAST.CDS.1022

51. 6-methyl-trans-hept-2-enoyl-ACPNAD+ oxidoreductase (A-specific)
   6-methyl-trans-hept-2-enoyl-ACP + proton + Nicotinamide adenine dinucleotide - reduced => 6-methyl-heptanoyl-ACP + Nicotinamide adenine dinucleotide  (cytosol)
   Genes: Psychrobacter_glaciei_A18_bc62__testmultiplegenomes.RAST.CDS.1022

52. 6-methyl-trans-oct-2-enoyl-ACPNAD+ oxidoreductase (A-specific)
   6-methyl-trans-oct-2-enoyl-ACP + proton + Nicotinamide adenine dinucleotide - reduced => 6-methyl-octanoyl-ACP + Nicotinamide adenine dinucleotide  (cytosol)
   Genes: Psychrobacter_glaciei_A18_bc62__testmultiplegenomes.RAST.CDS.1022

53. 8-methyl-trans-dec-2-enoyl-ACPNAD+ oxidoreductase (A-specific)
   8-methyl-trans-dec-2-enoyl-ACP + proton + Nicotinamide adenine dinucleotide - reduced => 8-methyl-decanoyl-ACP + Nicotinamide adenine dinucleotide  (cytosol)
   Genes: Psychrobacter_glaciei_A18_bc62__testmultiplegenomes.RAST.CDS.1022

54. 8-methyl-trans-non-2-enoyl-ACPNAD+ oxidoreductase (A-specific)
   8-methyl-trans-non-2-enoyl-ACP + proton + Nicotinamide adenine dinucleotide - reduced => 8-methyl-nonanoyl-ACP + Nicotinamide adenine dinucleotide  (cytosol)
   Genes: Psychrobacter_glaciei_A18_bc62__testmultiplegenomes.RAST.CDS.1022

55. 9-methyl-trans-dec-2-enoyl-ACPNAD+ oxidoreductase (A-specific)
   9-methyl-trans-dec-2-enoyl-ACP + proton + Nicotinamide adenine dinucleotide - reduced => 9-methyl-decanoyl-ACP + Nicotinamide adenine dinucleotide  (cytosol)
   Genes: Psychrobacter_glaciei_A18_bc62__testmultiplegenomes.RAST.CDS.1022